# Protein homeostasis > proteolysis > serine-type peptidase activities > S8-class protease (subtilisin) families > protease (SBT1)

Organism: Aquilegia oxysepala
Source: MapMan bin assignment (PLAZA 5.0)

Genes assigned to this bin (12):
Aqoxy7G04164, Aqoxy1G03836, Aqoxy5G01206, Aqoxy7G04101, Aqoxy6G01293, Aqoxy6G02747, Aqoxy4G00259, Aqoxy7G00489, Aqoxy6G01294, Aqoxy7G00529, Aqoxy5G01207, Aqoxy6G02262

Identifier: 19.4.2.1.1
Parent bin: Protein homeostasis > proteolysis > serine-type peptidase activities > S8-class protease (subtilisin) families
